EMBL GEMs Flavihumibacter solisilvae 3 3: Exchange and demand reactions
Organism: Flavihumibacter solisilvae 3 3
158 reactions.

Boundary reactions, extracellular space, both ways: D-Glucose; H2O; 1,4-alpha-D-glucan; H+; 2-Phosphoglycolate; L-Leucine; 3 Hydroxyphenylacetic acid; 4-Hydroxybenzaldehyde; 4-Hydroxy-benzyl alcohol; 4-Hydroxybenzoate; Chloride; 5-Dehydro-D-gluconate; L-Arabinose; L Arabinitol; Acetaldehyde; Acetate; N-Acetylneuraminate; Phosphate; R Acetoin; Adenosine; Ammonium; Adenine; L-Malate; L-Cysteine; L-Glutamine; L-Arginine; Cys-Gly; Maltose; Amylose (n=300 repeat units, alpha-1,4-glc); D Arabinose; Fe3+; Ornithine; L-Aspartate; Arsenite; Arsenate; Potassium; L-Proline; Cellobiose; Methanol; Butanol; Butyrate (n-C4:0); Benzaldehyde; Benzoate; Calcium; Catechol; Choline sulfate; Citrate; Magnesium; Mn2+; Co2+; Zinc; Succinate; Formate; Oxalate; CO2; Core oligosaccharide lipid A; Cu2+; O2; L-Glutamate; Cytidine; Diacetyl; Deoxyadenosine; Deoxycytidine; Dihydroxyacetone; Deoxyuridine; Phosphoethanolamine KDO(2)-lipid (A); D-Galacturonate; Ethanolamine; Ethanol; H2; Fe2+; D-Fructose; L-Fucose; Fumarate; D-Glucose 1-phosphate; Sn-Glycero-3-phosphoethanolamine; Alpha-D-Galactose 1-phosphate; D-Galactose; L-Galactonate; D-Galactarate; Reduced glutathione; D-Gluconate; D Gluconate; D-Glucuronate; Beta-1,3/1,4-glucan (Barley, n=6, Glc beta1->3,4 Glc); Beta-1,3/1,4-glucan (Barley, n=4, Glc beta1->3,4 Glc); Glycerol 3-phosphate; D-Glyceraldehyde; Glycine betaine; Glycogen (n=1500 repeat units) (glc alpha 1,4/6 glc); Glycerol; 4-Amino-4-deoxy-L-arabinose modified core oligosaccharide lipid A (G. metallireducens, variant 1); 4-Amino-4-deoxy-L-arabinose modified core oligosaccharide lipid A (G. metallireducens, variant 2); Oxidized glutathione; Hydrogen peroxide; Guanine; Hydrogen sulfide; 3-hydroxycinnamic acid; Protoheme; 4-Hydroxyphenylacetate; 3-(3-hydroxy-phenyl)propionate; Hypoxanthine; L-Idonate; L-Isoleucine; Indole; Myo-Inositol; KDO(2)-lipid IV(A); Alpha L Arabinan; Lactose; L-Lactate; Laminaribiose; Laminarin (n=30 repeat units, beta -1,3 glc); L-Lyxose; Melibiose; L-Methionine; Undecaprenyl diphosphate; Nitrous oxide; Nicotinate; NMN; Nitrite; UMP; N Ribosylnicotinamide C11H15N2O5; Nitrate; Nitric oxide; Uridine; (O16 antigen)x4 core oligosaccharide lipid A; Phenylacetic acid; Propionate (n-C3:0); 1-Propanol; Putrescine; Pyruvate; Sulfate; Urate; L-Valine; Raffinose; Ribitol; Spermidine; Urea; L-Rhamnose; Salmochelin-S4-Fe-III; Salmochelin-S4; Shikimate; Sulfite; Sulfur; D-tartrate; Thiamin; Thymidine; Toluene; Trehalose; Thiosulfate.

Boundary reactions, extracellular space, both ways: Undecaprenyl phosphate; Xylan (4 backbone units, 1 glcur side chain); Xylotriose; D-Xylose; Xylobiose.

Boundary reactions, cytosol, leaves the system: 5'-deoxyribose; Lipoate (protein bound); Siroheme.